Flavobacterium_frigidarium_A8_bc54__testmultiplegenomes.RAST.fbamodel (TheMEMOLab/SalmonMicrobialGenomeAtlas_SMGA), a genome-scale metabolic model of Flavobacterium frigidarium: subsystems with one or two reactions
The model file names no subsystems; reactions are grouped by the subsystem or pathway that their identifiers have in BiGG, VMH, KEGG or MetaCyc, so a group may be only a fragment of its pathway.

Benzoate degradation
1. (S)-3-Hydroxybutanoyl-CoA:NADP+ oxidoreductase (rxn01452_c0), EC 1.1.1.157
   NADPH + H+ + Acetoacetyl-CoA -> NADP + (S)-3-Hydroxybutyryl-CoA  (cytosol_0)
   Genes: Flavobacterium_frigidarium_A8_bc54__testmultiplegenomes.RAST.CDS.3831 or Flavobacterium_frigidarium_A8_bc54__testmultiplegenomes.RAST.CDS.3764 or Flavobacterium_frigidarium_A8_bc54__testmultiplegenomes.RAST.CDS.3763 or Flavobacterium_frigidarium_A8_bc54__testmultiplegenomes.RAST.CDS.3765
2. Succinyl-CoA:3-oxoadipate CoA-transferase (rxn02143_c0), EC 2.8.3.6
   5 H+ + Succinyl-CoA + 3-Oxoadipate <-> Succinate + 3-Oxoadipyl-CoA  (cytosol_0)
   Genes: Flavobacterium_frigidarium_A8_bc54__testmultiplegenomes.RAST.CDS.1042 or (Flavobacterium_frigidarium_A8_bc54__testmultiplegenomes.RAST.CDS.1044 or Flavobacterium_frigidarium_A8_bc54__testmultiplegenomes.RAST.CDS.1043)

(aminomethyl)phosphonate degradation
1. diphosphate phosphohydrolase (rxn00001_c0), EC 3.6.1.1
   H2O + PPi -> 2 Phosphate + H+  (cytosol_0)
   Genes: Flavobacterium_frigidarium_A8_bc54__testmultiplegenomes.RAST.CDS.1535 or Flavobacterium_frigidarium_A8_bc54__testmultiplegenomes.RAST.CDS.1534

Taurine and hypotaurine metabolism
1. ATP:acetate phosphotransferase (rxn00225_c0), EC 2.7.2.1, 2.7.2.15
   ATP + Acetate <-> ADP + Acetylphosphate  (cytosol_0)
   Genes: Flavobacterium_frigidarium_A8_bc54__testmultiplegenomes.RAST.CDS.3917
2. acetyl CoA phosphate acetyltransferase (rxn00173_c0), EC 2.3.1.8
   Phosphate + Acetyl-CoA <-> CoA + Acetylphosphate  (cytosol_0)
   Genes: Flavobacterium_frigidarium_A8_bc54__testmultiplegenomes.RAST.CDS.3918

glycerol degradation I
1. glycerol transport in/out via diffusion reversible (rxn05581_c0)
   Glycerol [cytosol_0] <-> Glycerol [extracellular_0]
   Genes: Flavobacterium_frigidarium_A8_bc54__testmultiplegenomes.RAST.CDS.107

Carbon fixation in photosynthetic organisms
1. Sedoheptulose 1,7-bisphosphate D-glyceraldehyde-3-phosphate-lyase (rxn01334_c0), EC 4.1.2.-, 4.1.2.13
   Sedoheptulose 1,7-bisphosphate <-> Glycerone-phosphate + D-Erythrose4-phosphate  (cytosol_0)
   Genes: Flavobacterium_frigidarium_A8_bc54__testmultiplegenomes.RAST.CDS.1512 or Flavobacterium_frigidarium_A8_bc54__testmultiplegenomes.RAST.CDS.3627
2. D Fructose 6 phosphate D glyceraldehyde 3 phosphate glycolaldehyde transferase (rxn00785_c0), EC 2.2.1.1
   D-fructose-6-phosphate + Glyceraldehyde3-phosphate <-> D-Xylulose5-phosphate + D-Erythrose4-phosphate  (cytosol_0)
   Genes: (Flavobacterium_frigidarium_A8_bc54__testmultiplegenomes.RAST.CDS.3742 or Flavobacterium_frigidarium_A8_bc54__testmultiplegenomes.RAST.CDS.2056) or (Flavobacterium_frigidarium_A8_bc54__testmultiplegenomes.RAST.CDS.3744 or Flavobacterium_frigidarium_A8_bc54__testmultiplegenomes.RAST.CDS.3743 or Flavobacterium_frigidarium_A8_bc54__testmultiplegenomes.RAST.CDS.2057)

Carbon fixation pathways in prokaryotes
1. propanoyl CoA NADP plus 2 oxidoreductase (rxn00668_c0), EC 1.3.1.-, 1.3.1.84
   NADPH + Acrylyl-CoA <-> NADP + Propionyl-CoA  (cytosol_0)
   Genes: Flavobacterium_frigidarium_A8_bc54__testmultiplegenomes.RAST.CDS.3096

superoxide radicals degradation
1. Superoxide:superoxide oxidoreductase (rxn00206_c0), EC 1.15.1.1
   O2 + H2O2 -> 2 H+ + 2 O2-  (cytosol_0)
   Genes: (Flavobacterium_frigidarium_A8_bc54__testmultiplegenomes.RAST.CDS.691 or Flavobacterium_frigidarium_A8_bc54__testmultiplegenomes.RAST.CDS.3999) or Flavobacterium_frigidarium_A8_bc54__testmultiplegenomes.RAST.CDS.2288

TCA cycle VII (acetate-producers)
1. FAD dependent malate dehydrogenase (rxn08900_c0), EC 1.1.5.4, 1.1.99.16
   L-Malate + Ubiquinone-8 -> Oxaloacetate + Ubiquinol-8  (cytosol_0)
   Genes: Flavobacterium_frigidarium_A8_bc54__testmultiplegenomes.RAST.CDS.4033

Butanoate metabolism
1. rxn02527 (rxn02527_c0), EC 1.1.1.-
   NADH + H+ + Butanal -> NAD + n-Butanol  (cytosol_0)
   Genes: Flavobacterium_frigidarium_A8_bc54__testmultiplegenomes.RAST.CDS.763 or Flavobacterium_frigidarium_A8_bc54__testmultiplegenomes.RAST.CDS.764
2. Acetoacetate:CoA ligase (AMP-forming) (rxn00988_c0), EC 6.2.1.16
   ATP + CoA + Acetoacetate -> PPi + AMP + H+ + Acetoacetyl-CoA  (cytosol_0)
   Genes: Flavobacterium_frigidarium_A8_bc54__testmultiplegenomes.RAST.CDS.2299 or Flavobacterium_frigidarium_A8_bc54__testmultiplegenomes.RAST.CDS.2298

ATP biosynthesis
1. F1 ATPase (rxn08173_c0), EC 3.6.3.14, 7.1.2.2
   ADP [cytosol_0] + Phosphate [cytosol_0] + 4 H+ [extracellular_0] <-> H2O [cytosol_0] + ATP [cytosol_0] + 3 H+ [cytosol_0]
   Genes: Flavobacterium_frigidarium_A8_bc54__testmultiplegenomes.RAST.CDS.880 or Flavobacterium_frigidarium_A8_bc54__testmultiplegenomes.RAST.CDS.881 or (Flavobacterium_frigidarium_A8_bc54__testmultiplegenomes.RAST.CDS.878 and Flavobacterium_frigidarium_A8_bc54__testmultiplegenomes.RAST.CDS.1137 and (Flavobacterium_frigidarium_A8_bc54__testmultiplegenomes.RAST.CDS.876 or Flavobacterium_frigidarium_A8_bc54__testmultiplegenomes.RAST.CDS.877) and Flavobacterium_frigidarium_A8_bc54__testmultiplegenomes.RAST.CDS.879 and (Flavobacterium_frigidarium_A8_bc54__testmultiplegenomes.RAST.CDS.1135 or Flavobacterium_frigidarium_A8_bc54__testmultiplegenomes.RAST.CDS.1136)) or Flavobacterium_frigidarium_A8_bc54__testmultiplegenomes.RAST.CDS.882

superpathway of methylglyoxal degradation
1. D-lactate dehydrogenase (rxn08783_c0), EC 1.1.-.-, 1.1.2.4, 1.1.5.-
   D-Lactate + Ubiquinone-8 -> Pyruvate + Ubiquinol-8  (cytosol_0)
   Genes: Flavobacterium_frigidarium_A8_bc54__testmultiplegenomes.RAST.CDS.1874

aerobic respiration I (cytochrome c)
1. dihydronicotinamide adenine dinucleotide coenzyme Q reductase (rxn08975_c0), EC 1.6.5.2, 1.6.5.3, 1.6.5.9
   NADH + H+ + Ubiquinone-8 -> NAD + Ubiquinol-8  (cytosol_0)
   Genes: (Flavobacterium_frigidarium_A8_bc54__testmultiplegenomes.RAST.CDS.4217 or Flavobacterium_frigidarium_A8_bc54__testmultiplegenomes.RAST.CDS.2956) or Flavobacterium_frigidarium_A8_bc54__testmultiplegenomes.RAST.CDS.1801 or (Flavobacterium_frigidarium_A8_bc54__testmultiplegenomes.RAST.CDS.3811 or Flavobacterium_frigidarium_A8_bc54__testmultiplegenomes.RAST.CDS.3812)
2. fumarate reductase complex ie FRD involved in anaerobic respiration repressed in aerobic respiration (rxn09272_c0), EC 1.3.5.1, 1.3.99.1
   Succinate + Ubiquinone-8 -> Fumarate + Ubiquinol-8  (cytosol_0)
   Genes: Flavobacterium_frigidarium_A8_bc54__testmultiplegenomes.RAST.CDS.654 or (Flavobacterium_frigidarium_A8_bc54__testmultiplegenomes.RAST.CDS.645 or Flavobacterium_frigidarium_A8_bc54__testmultiplegenomes.RAST.CDS.646 or Flavobacterium_frigidarium_A8_bc54__testmultiplegenomes.RAST.CDS.647) or (Flavobacterium_frigidarium_A8_bc54__testmultiplegenomes.RAST.CDS.653 or Flavobacterium_frigidarium_A8_bc54__testmultiplegenomes.RAST.CDS.651 or Flavobacterium_frigidarium_A8_bc54__testmultiplegenomes.RAST.CDS.652 or Flavobacterium_frigidarium_A8_bc54__testmultiplegenomes.RAST.CDS.650)

pyruvate to cytochrome bo oxidase electron transfer
1. pyruvic cytochrome b1 dehydrogenase (rxn09167_c0), EC 1.2.2.2, 1.2.5.1
   H2O + Pyruvate + Ubiquinone-8 -> CO2 + Acetate + Ubiquinol-8  (cytosol_0)
   Genes: Flavobacterium_frigidarium_A8_bc54__testmultiplegenomes.RAST.CDS.3364 or Flavobacterium_frigidarium_A8_bc54__testmultiplegenomes.RAST.CDS.3365 or Flavobacterium_frigidarium_A8_bc54__testmultiplegenomes.RAST.CDS.3366

sedoheptulose bisphosphate bypass
1. ATP:Sedoheptulose 7-phosphate 1-phosphotransferase (rxn01343_c0), EC 2.7.1.11
   ATP + Sedoheptulose7-phosphate -> ADP + H+ + Sedoheptulose 1,7-bisphosphate  (cytosol_0)
   Genes: Flavobacterium_frigidarium_A8_bc54__testmultiplegenomes.RAST.CDS.2551 or Flavobacterium_frigidarium_A8_bc54__testmultiplegenomes.RAST.CDS.2552

methanogenesis from H2 and CO2
1. rxn46184_c0, EC 1.2.7.12
   H2O + Formyl-methanofurans + 2 Oxidizedferredoxin <-> CO2 + H+ + Methanofurans + 2 Reducedferredoxin  (cytosol_0)
   Genes: Flavobacterium_frigidarium_A8_bc54__testmultiplegenomes.RAST.CDS.509

Biosynthesis of siderophore group nonribosomal peptides
1. Isochorismate pyruvate-hydrolase (rxn02177_c0), EC 3.3.2.1
   H2O + Isochorismate -> Pyruvate + 2,3-Dihydroxy-2,3-dihydrobenzoate  (cytosol_0)
   Genes: Flavobacterium_frigidarium_A8_bc54__testmultiplegenomes.RAST.CDS.3359 or Flavobacterium_frigidarium_A8_bc54__testmultiplegenomes.RAST.CDS.3360

superpathway of (Kdo)2-lipid A biosynthesis
1. D arabinose 5 phosphate aldose ketose isomerase (rxn01117_c0), EC 5.3.1.13
   D-Arabinose5-phosphate <-> D-Ribulose5-phosphate  (cytosol_0)
   Genes: Flavobacterium_frigidarium_A8_bc54__testmultiplegenomes.RAST.CDS.1791

Tyrosine metabolism
1. Homogentisate:oxygen 1,2-oxidoreductase (decyclizing) (rxn01825_c0), EC 1.13.11.5
   O2 + Homogentisate -> H+ + 4-Maleylacetoacetate  (cytosol_0)
   Genes: Flavobacterium_frigidarium_A8_bc54__testmultiplegenomes.RAST.CDS.720
2. 4 fumarylacetoacetate fumarylhydrolase (rxn00993_c0), EC 3.7.1.2
   H+ + Fumarate + Acetoacetate <-> H2O + Fumarylacetoacetate  (cytosol_0)
   Genes: (Flavobacterium_frigidarium_A8_bc54__testmultiplegenomes.RAST.CDS.2590 or Flavobacterium_frigidarium_A8_bc54__testmultiplegenomes.RAST.CDS.2591) or Flavobacterium_frigidarium_A8_bc54__testmultiplegenomes.RAST.CDS.4243

Cyanoamino acid metabolism
1. (5-Glutamyl)-peptide:amino-acid 5-glutamyltransferase (rxn02791_c0), EC 2.3.2.2
   L-Glutamate + L-3-Cyanoalanine <-> H2O + gamma-Glutamyl-beta-cyanoalanine  (cytosol_0)
   Genes: Flavobacterium_frigidarium_A8_bc54__testmultiplegenomes.RAST.CDS.2856 or Flavobacterium_frigidarium_A8_bc54__testmultiplegenomes.RAST.CDS.2855

L-lysine biosynthesis I
1. L Aspartate 4 semialdehyde hydro lyase adding pyruvate and cyclizing (rxn01644_c0), EC 4.2.1.52
   Pyruvate + L-Aspartate4-semialdehyde -> 2 H2O + H+ + Dihydrodipicolinate  (cytosol_0)
   Genes: Flavobacterium_frigidarium_A8_bc54__testmultiplegenomes.RAST.CDS.3859 or Flavobacterium_frigidarium_A8_bc54__testmultiplegenomes.RAST.CDS.3860

Aminobenzoate degradation
1. Acylamide aminohydrolase (rxn03869_c0), EC 3.5.1.4
   H2O + Benzamide -> NH3 + Benzoate  (cytosol_0)
   Genes: Flavobacterium_frigidarium_A8_bc54__testmultiplegenomes.RAST.CDS.2617
2. 4-Nitrophenyl phosphate phosphohydrolase (rxn02166_c0), EC 3.1.3.1, 3.1.3.2, 3.1.3.41
   H2O + 4-Nitrophenyl phosphate -> Phosphate + PNP  (cytosol_0)
   Genes: Flavobacterium_frigidarium_A8_bc54__testmultiplegenomes.RAST.CDS.3731 or Flavobacterium_frigidarium_A8_bc54__testmultiplegenomes.RAST.CDS.4428 or Flavobacterium_frigidarium_A8_bc54__testmultiplegenomes.RAST.CDS.3649 or Flavobacterium_frigidarium_A8_bc54__testmultiplegenomes.RAST.CDS.3710

rubber biosynthesis
1. Farnesyl diphosphate Isopentenyl diphosphate farnesyl cistransferase (rxn03843_c0), EC 2.5.1.-
   Isopentenyldiphosphate + Farnesyldiphosphate -> PPi + H+ + trans,trans,cis-Geranylgeranyl diphosphate  (cytosol_0)
   Genes: Flavobacterium_frigidarium_A8_bc54__testmultiplegenomes.RAST.CDS.294

Geraniol degradation
1. 3 hydroxy 3 4 methylpent 3 en 1 ylglutaryl CoA acetate lyase 7 methyl 3 oxooct 6 enoyl CoA forming (rxn07879_c0), EC 4.1.3.26, 4.1.3.4
   3-Hydroxy-3-(4-methylpent-3-en-1-yl)glutaryl-CoA <-> Acetate + 7-Methyl-3-oxo-6-octenoyl-CoA  (cytosol_0)
   Genes: Flavobacterium_frigidarium_A8_bc54__testmultiplegenomes.RAST.CDS.4298 or Flavobacterium_frigidarium_A8_bc54__testmultiplegenomes.RAST.CDS.4299

adenosylcobalamin biosynthesis II (aerobic)
1. S-adenosyl-L-methionine:uroporphyrinogen-III C-methyltransferase (rxn05005_c0), EC 2.1.1.107
   S-Adenosyl-L-methionine + UroporphyrinogenIII <-> S-Adenosyl-homocysteine + H+ + Precorrin 1  (cytosol_0)
   Genes: Flavobacterium_frigidarium_A8_bc54__testmultiplegenomes.RAST.CDS.1560 or Flavobacterium_frigidarium_A8_bc54__testmultiplegenomes.RAST.CDS.1559 or Flavobacterium_frigidarium_A8_bc54__testmultiplegenomes.RAST.CDS.2333
2. S-adenosyl-L-methionine:precorrin-1 C-methyltransferase (rxn05006_c0), EC 2.1.1.107
   S-Adenosyl-L-methionine + Precorrin 1 <-> S-Adenosyl-homocysteine + Precorrin 2  (cytosol_0)
   Genes: Flavobacterium_frigidarium_A8_bc54__testmultiplegenomes.RAST.CDS.1560 or Flavobacterium_frigidarium_A8_bc54__testmultiplegenomes.RAST.CDS.1559 or Flavobacterium_frigidarium_A8_bc54__testmultiplegenomes.RAST.CDS.2333

D-Alanine metabolism
1. alanine racemase (rxn00283_c0), EC 5.1.1.1
   L-Alanine <-> D-Alanine  (cytosol_0)
   Genes: (Flavobacterium_frigidarium_A8_bc54__testmultiplegenomes.RAST.CDS.1233 or Flavobacterium_frigidarium_A8_bc54__testmultiplegenomes.RAST.CDS.1232 or Flavobacterium_frigidarium_A8_bc54__testmultiplegenomes.RAST.CDS.2479) or Flavobacterium_frigidarium_A8_bc54__testmultiplegenomes.RAST.CDS.3100
2. D-AlanineD-Alanine ligase (ADP-forming) (rxn00851_c0), EC 6.3.2.4
   ATP + 2 D-Alanine -> ADP + Phosphate + H+ + Ala-Ala  (cytosol_0)
   Genes: Flavobacterium_frigidarium_A8_bc54__testmultiplegenomes.RAST.CDS.2604

Synthesis and degradation of ketone bodies
1. S 3 hydroxy 3 methylglutaryl CoA acetoacetate lyase acetyl CoA forming (rxn00991_c0), EC 4.1.3.4
   HMG-CoA <-> Acetyl-CoA + Acetoacetate  (cytosol_0)
   Genes: Flavobacterium_frigidarium_A8_bc54__testmultiplegenomes.RAST.CDS.4299 or Flavobacterium_frigidarium_A8_bc54__testmultiplegenomes.RAST.CDS.4298
2. succinyl CoA acetoacetate CoA transferase (rxn00290_c0), EC 2.8.3.5
   Succinyl-CoA + Acetoacetate <-> Succinate + Acetoacetyl-CoA  (cytosol_0)
   Genes: Flavobacterium_frigidarium_A8_bc54__testmultiplegenomes.RAST.CDS.1042 or (Flavobacterium_frigidarium_A8_bc54__testmultiplegenomes.RAST.CDS.1044 or Flavobacterium_frigidarium_A8_bc54__testmultiplegenomes.RAST.CDS.1043)

vancomycin resistance I
1. D-Ala-D-Ala dipeptidase (rxn07466_c0), EC 3.4.13.22, 3.4.17.14
   H2O + Ala-Ala <-> 2 D-Alanine  (cytosol_0)
   Genes: Flavobacterium_frigidarium_A8_bc54__testmultiplegenomes.RAST.CDS.2540

Sulfur metabolism
1. adenosine 3 5 bisphosphate sulfite oxidized thioredoxin oxidoreductase 3 phosphoadenosine 5 phosphosulfate forming (rxn05239_c0), EC 1.8.4.8
   3-phosphoadenylylsulfate + trdrd -> Adenosine 3-5-bisphosphate + H+ + Sulfite + trdox  (cytosol_0)
   Genes: Flavobacterium_frigidarium_A8_bc54__testmultiplegenomes.RAST.CDS.1551 or (Flavobacterium_frigidarium_A8_bc54__testmultiplegenomes.RAST.CDS.472 or Flavobacterium_frigidarium_A8_bc54__testmultiplegenomes.RAST.CDS.1300 or Flavobacterium_frigidarium_A8_bc54__testmultiplegenomes.RAST.CDS.2442 or Flavobacterium_frigidarium_A8_bc54__testmultiplegenomes.RAST.CDS.3780)

phenylmercury acetate degradation
1. Hg:NADP+ oxidoreductase (rxn02021_c0), EC 1.16.1.1
   NADP + Hg <-> NADPH + H+ + Hg2+  (cytosol_0)
   Genes: Flavobacterium_frigidarium_A8_bc54__testmultiplegenomes.RAST.CDS.2393 or Flavobacterium_frigidarium_A8_bc54__testmultiplegenomes.RAST.CDS.2392 or Flavobacterium_frigidarium_A8_bc54__testmultiplegenomes.RAST.CDS.3510

long-chain fatty acid activation
1. acyl coenzyme A ligase (rxn09449_c0), EC 6.2.1.3
   ATP + CoA + ocdca -> PPi + AMP + H+ + strcoa  (cytosol_0)
   Genes: Flavobacterium_frigidarium_A8_bc54__testmultiplegenomes.RAST.CDS.2299 or Flavobacterium_frigidarium_A8_bc54__testmultiplegenomes.RAST.CDS.2298
2. acyl coenzyme A ligase (rxn05736_c0), EC 6.2.1.3
   ATP + CoA + Myristic acid -> PPi + AMP + H+ + Myristoyl-CoA  (cytosol_0)
   Genes: Flavobacterium_frigidarium_A8_bc54__testmultiplegenomes.RAST.CDS.2298 or Flavobacterium_frigidarium_A8_bc54__testmultiplegenomes.RAST.CDS.2299

Caprolactam degradation
1. epsilon-Caprolactone lactonohydrolase (rxn02663_c0), EC 3.1.1.-, 3.1.1.17
   H2O + 2-Oxepanone <-> H+ + 6-Hydroxyhexanoate  (cytosol_0)
   Genes: Flavobacterium_frigidarium_A8_bc54__testmultiplegenomes.RAST.CDS.2634 or Flavobacterium_frigidarium_A8_bc54__testmultiplegenomes.RAST.CDS.3702

Styrene degradation
1. AMID5 (rxn03839_c0), EC 3.5.1.4
   H2O + Acrylamide -> NH3 + Acrylate  (cytosol_0)
   Genes: Flavobacterium_frigidarium_A8_bc54__testmultiplegenomes.RAST.CDS.2617

trehalose biosynthesis I
1. UDPglucose:D-glucose-6-phosphate 1-alpha-D-glucosyltransferase (rxn00605_c0), EC 2.4.1.15
   UDP-glucose + D-glucose-6-phosphate <-> UDP + Trehalose 6-phosphate  (cytosol_0)
   Genes: Flavobacterium_frigidarium_A8_bc54__testmultiplegenomes.RAST.CDS.2838 or Flavobacterium_frigidarium_A8_bc54__testmultiplegenomes.RAST.CDS.2839

Flavonoid biosynthesis
1. Malonyl-CoA:4-Coumaroyl-CoA malonyltransferase(cyclizing) (rxn01179_c0), EC 2.3.1.74
   3 H+ + 3 Malonyl-CoA + 4-Coumaroyl-CoA -> 4 CoA + 3 CO2 + Isosalipurpol  (cytosol_0)
   Genes: Flavobacterium_frigidarium_A8_bc54__testmultiplegenomes.RAST.CDS.3125 or Flavobacterium_frigidarium_A8_bc54__testmultiplegenomes.RAST.CDS.3126 or Flavobacterium_frigidarium_A8_bc54__testmultiplegenomes.RAST.CDS.3124

beta-Alanine metabolism
1. 3 aminopropanal NAD plus oxidoreductase (rxn00653_c0), EC 1.2.1.-, 1.2.1.19, 1.2.1.3
   NADH + 2 H+ + beta-Alanine <-> H2O + NAD + 3-Aminopropanal  (cytosol_0)
   Genes: Flavobacterium_frigidarium_A8_bc54__testmultiplegenomes.RAST.CDS.602 or Flavobacterium_frigidarium_A8_bc54__testmultiplegenomes.RAST.CDS.2488 or Flavobacterium_frigidarium_A8_bc54__testmultiplegenomes.RAST.CDS.601
2. Pantoate beta alanine ligase AMP forming (rxn01791_c0), EC 6.3.2.1
   ATP + beta-Alanine + Pantoate -> PPi + AMP + 2 H+ + PAN  (cytosol_0)
   Genes: Flavobacterium_frigidarium_A8_bc54__testmultiplegenomes.RAST.CDS.1125

superpathway of histidine, purine, and pyrimidine biosynthesis
1. S dihydroorotate quinone oxidoreductase (rxn08335_c0), EC 1.3.3.1, 1.3.5.2
   S-Dihydroorotate + Ubiquinone-8 -> Orotate + Ubiquinol-8  (cytosol_0)
   Genes: Flavobacterium_frigidarium_A8_bc54__testmultiplegenomes.RAST.CDS.4302

9-decynoate biosynthesis
1. acyl-[acyl-carrier-protein] synthetase  (n-C10:0) (rxn08021_c0), EC 6.2.1.20
   ATP + Decanoate + ACP -> PPi + AMP + H+ + Decanoyl-ACP  (cytosol_0)
   Genes: Flavobacterium_frigidarium_A8_bc54__testmultiplegenomes.RAST.CDS.698 or Flavobacterium_frigidarium_A8_bc54__testmultiplegenomes.RAST.CDS.3119

muropeptide degradation
1. L-alanyl-gamma-glutamate epimerase (rxn08100_c0), EC 5.1.1.-, 5.1.1.20
   L-alanine-D-glutamate <-> L-alanine-L-glutamate  (cytosol_0)
   Genes: Flavobacterium_frigidarium_A8_bc54__testmultiplegenomes.RAST.CDS.4414

beta-alanine biosynthesis II
1. Propanoate:CoA ligase (AMP-forming) (rxn00674_c0), EC 6.2.1.1, 6.2.1.17
   ATP + CoA + Propionate -> PPi + AMP + H+ + Propionyl-CoA  (cytosol_0)
   Genes: Flavobacterium_frigidarium_A8_bc54__testmultiplegenomes.RAST.CDS.1453

thiamine diphosphate biosynthesis I (E. coli)
1. thiamin phosphate synthase (rxn23043_c0), EC 2.5.1.3
   2 H+ + 4-Amino-2-methyl-5-diphosphomethylpyrimidine + (2R,5Z)-4-methyl-5-[2-(phosphonatooxy)ethylidene]-2,5-dihydro-1,3-thiazole-2-carboxylate -> CO2 + PPi + Thiamine phosphate  (cytosol_0)
   Genes: Flavobacterium_frigidarium_A8_bc54__testmultiplegenomes.RAST.CDS.409

thiazole biosynthesis II (aerobic bacteria)
1. ATP:[ThiS] adenylyltransferase (rxn25839_c0), EC 2.7.7.73, 2.7.7.M15
   PPi + Adenylated-ThiS-Proteins -> ATP + C-terminal Gly-Gly residue  (cytosol_0)
   Genes: Flavobacterium_frigidarium_A8_bc54__testmultiplegenomes.RAST.CDS.413
2. thiazole synthase (rxn27289_c0), EC 2.8.1.10
   2 H2O + H+ + (2R,5Z)-4-methyl-5-[2-(phosphonatooxy)ethylidene]-2,5-dihydro-1,3-thiazole-2-carboxylate + C-terminal Gly-Gly residue -> 1-deoxy-D-xylulose5-phosphate + Iminoglycine + C-terminal Gly-NH-CH(2)-C(O)SH residue  (cytosol_0)
   Genes: Flavobacterium_frigidarium_A8_bc54__testmultiplegenomes.RAST.CDS.411 or Flavobacterium_frigidarium_A8_bc54__testmultiplegenomes.RAST.CDS.410

bis(guanylyl molybdenum cofactor) biosynthesis
1. rxn41683_c0
   H+ + Molybdopterin + Mo-molybdopterin <-> H2O + bis(molybdenum cofactor)  (cytosol_0)
   Genes: Flavobacterium_frigidarium_A8_bc54__testmultiplegenomes.RAST.CDS.2332
2. rxn44539_c0, EC 2.7.7.77
   2 GTP + bis(molybdenum cofactor) <-> 2 PPi + bis(guanylyl molybdopterin) cofactor  (cytosol_0)
   Genes: Flavobacterium_frigidarium_A8_bc54__testmultiplegenomes.RAST.CDS.2332

L-lysine degradation VII
1. RXN-8243 (rxn24718_c0)
   H2O2 + 2-Oxo-6-aminocaproate -> H2O + CO2 + 5-Aminopentanoate  (cytosol_0)
   Genes: unknown gene

cytidylyl molybdenum cofactor biosynthesis
1. molybdenum cofactor cytidylyltransferase (rxn26361_c0), EC 2.7.7.76
   CTP + Mo-molybdopterin <-> PPi + MCD  (cytosol_0)
   Genes: Flavobacterium_frigidarium_A8_bc54__testmultiplegenomes.RAST.CDS.1341

biotin biosynthesis II
1. L-lysine:8-amino-7-oxononanoate aminotransferase (rxn40439_c0), EC 2.6.1.105
   L-Lysine + 8-Amino-7-oxononanoate <-> 7-8-Diaminononanoate + Allysine  (cytosol_0)
   Genes: Flavobacterium_frigidarium_A8_bc54__testmultiplegenomes.RAST.CDS.1142 or Flavobacterium_frigidarium_A8_bc54__testmultiplegenomes.RAST.CDS.1141

thiazole biosynthesis I (facultative anaerobic bacteria)
1. rxn42709_c0, EC 4.1.99.19
   NADPH + S-Adenosyl-L-methionine + L-Tyrosine <-> NADP + L-Methionine + p-Cresol + 5'-Deoxyadenosine + Iminoglycine  (cytosol_0)
   Genes: Flavobacterium_frigidarium_A8_bc54__testmultiplegenomes.RAST.CDS.412

guanylyl molybdenum cofactor biosynthesis
1. MobA (rxn26021_c0), EC 2.7.7.77
   GTP + Mo-molybdopterin <-> PPi + MGD  (cytosol_0)
   Genes: Flavobacterium_frigidarium_A8_bc54__testmultiplegenomes.RAST.CDS.2332

pyruvate fermentation to acetate and lactate I
1. pyruvate:NAD+ 2-oxidoreductase (CoA-acetylating) (rxn00154_c0), EC 1.2.1.-, 1.2.1.M10, 1.2.4.1
   NAD + CoA + Pyruvate -> NADH + CO2 + Acetyl-CoA  (cytosol_0)
   Genes: Flavobacterium_frigidarium_A8_bc54__testmultiplegenomes.RAST.CDS.1622 or (Flavobacterium_frigidarium_A8_bc54__testmultiplegenomes.RAST.CDS.4134 or Flavobacterium_frigidarium_A8_bc54__testmultiplegenomes.RAST.CDS.2461) or Flavobacterium_frigidarium_A8_bc54__testmultiplegenomes.RAST.CDS.1529 or Flavobacterium_frigidarium_A8_bc54__testmultiplegenomes.RAST.CDS.1623

lipoate biosynthesis and incorporation III (Bacillus)
1. octanoyl:GcvH transferase (rxn23336_c0), EC 2.3.1.181
   Octanoyl-ACP + Gcv-H <-> H+ + ACP + N(6)-octanoyl-L-lysine residue  (cytosol_0)
   Genes: Flavobacterium_frigidarium_A8_bc54__testmultiplegenomes.RAST.CDS.1859

iron reduction and absorption
1. Fe2 plus NAD plus oxidoreductase (rxn00068_c0), EC 1.16.1.7
   H+ + NAD + 2 Fe2+ <-> NADH + 2 fe3  (cytosol_0)
   Genes: unknown gene

Lipid A-core biosynthesis (E. coli K-12)
1. heptosyltransferase I (LPS core synthesis) (rxn08710_c0), EC 2.4.-.-
   ADP-L-glycero-D-manno-heptose + kdo2-lipid a + 3 H+ -> heptosyl-kdo2-lipidA + ADP  (cytosol_0)
   Genes: unknown gene
2. heptosyltransferase II (LPS core synthesis) (rxn08711_c0), EC 2.-.-.-
   heptosyl-kdo2-lipidA + ADP-L-glycero-D-manno-heptose -> heptosyl-heptosyl-kdo2-lipidA + ADP  (cytosol_0)
   Genes: unknown gene